Pathway: Valine, leucine and isoleucine degradation - Amycolatopsis carbonis
KEGG pathway acab00280
Organism: Amycolatopsis carbonis (Prokaryotes > Bacteria > Actinomycetota > Amycolatopsis)
The steps and any description are KEGG's general ones. This genome's genes are matched to them by orthology.
Class: Metabolism > Amino acid metabolism

## Leucine degradation, leucine => acetoacetate + acetyl-CoA (module M00036, partly present)
1. L-Leucine <=> 4-Methyl-2-oxopentanoate. L-Leucine + 2-Oxoglutarate <=> 4-Methyl-2-oxopentanoate + L-Glutamate (R01090, EC 2.6.1.42). Catalysed by branched-chain amino acid aminotransferase: QRX50_46070.
2. 4-Methyl-2-oxopentanoate + Enzyme N6-(lipoyl)lysine => [Dihydrolipoyllysine-residue (2-methylpropanoyl)transferase] S-(3-methylbutanoyl)dihydrolipoyllysine. 4-Methyl-2-oxopentanoate + Thiamin diphosphate <=> 3-Methyl-1-hydroxybutyl-ThPP + CO2 (R07601, EC 1.2.4.4). Catalysed by 2-oxoisovalerate dehydrogenase E1 component subunit alpha: pdhA (QRX50_08860), pdhA (QRX50_18075); 2-oxoisovalerate dehydrogenase E1 component subunit beta: QRX50_08855, QRX50_18070; 2-oxoisovalerate dehydrogenase E1 component: QRX50_17320, QRX50_39325. Then: 3-Methyl-1-hydroxybutyl-ThPP + Enzyme N6-(lipoyl)lysine <=> [Dihydrolipoyllysine-residue (2-methylpropanoyl)transferase] S-(3-methylbutanoyl)dihydrolipoyllysine + Thiamin diphosphate (R07602, EC 1.2.4.4). Catalysed by 2-oxoisovalerate dehydrogenase E1 component subunit alpha: pdhA; 2-oxoisovalerate dehydrogenase E1 component subunit beta: QRX50_08855, QRX50_18070; 2-oxoisovalerate dehydrogenase E1 component: QRX50_17320, QRX50_39325.
3. [Dihydrolipoyllysine-residue (2-methylpropanoyl)transferase] S-(3-methylbutanoyl)dihydrolipoyllysine => 3-Methylbutanoyl-CoA + Enzyme N6-(dihydrolipoyl)lysine. 3-Methylbutanoyl-CoA + Enzyme N6-(dihydrolipoyl)lysine <=> CoA + [Dihydrolipoyllysine-residue (2-methylpropanoyl)transferase] S-(3-methylbutanoyl)dihydrolipoyllysine (R04097, EC 2.3.1.168). Catalysed by 2-oxoisovalerate dehydrogenase E2 component (dihydrolipoyl transacylase): QRX50_08850, QRX50_18065.
4. Enzyme N6-(dihydrolipoyl)lysine => Enzyme N6-(lipoyl)lysine. Enzyme N6-(dihydrolipoyl)lysine + NAD+ <=> Enzyme N6-(lipoyl)lysine + NADH + H+ (R07618, EC 1.8.1.4). Catalysed by dihydrolipoyl dehydrogenase: lpdA (QRX50_21235), lpdA (QRX50_46105).
5. From the product of step 3: 3-Methylbutanoyl-CoA => 3-Methylcrotonyl-CoA. 3-Methylbutanoyl-CoA + FAD <=> 3-Methylcrotonyl-CoA + FADH2 (R04095, EC 1.3.8.7). Catalysed by acyl-CoA dehydrogenase: QRX50_09470, QRX50_12930, QRX50_15880, QRX50_23855, QRX50_40145, QRX50_41725, QRX50_42325, QRX50_42610, QRX50_48670.
6. 3-Methylcrotonyl-CoA => 3-Methylglutaconyl-CoA. ATP + 3-Methylcrotonyl-CoA + HCO3- <=> ADP + Orthophosphate + 3-Methylglutaconyl-CoA (R04138, EC 6.4.1.4). Catalysed by 3-methylcrotonyl-CoA carboxylase alpha subunit: QRX50_15835; 3-methylcrotonyl-CoA carboxylase beta subunit: QRX50_15830.
7. 3-Methylglutaconyl-CoA <=> (S)-3-Hydroxy-3-methylglutaryl-CoA. Reaction R02085. No gene is listed for this step.
8. (S)-3-Hydroxy-3-methylglutaryl-CoA => Acetoacetate. (S)-3-Hydroxy-3-methylglutaryl-CoA <=> Acetyl-CoA + Acetoacetate (R01360, EC 4.1.3.4). Catalysed by hydroxymethylglutaryl-CoA lyase: QRX50_02690, QRX50_28340, QRX50_41655.

## Propanoyl-CoA metabolism, propanoyl-CoA => succinyl-CoA (module M00741, partly present)
1. Propanoyl-CoA => (S)-Methylmalonyl-CoA. ATP + Propanoyl-CoA + HCO3- <=> ADP + Orthophosphate + (S)-Methylmalonyl-CoA (R01859, EC 6.4.1.3). Catalysed by acetyl-CoA/propionyl-CoA/long-chain acyl-CoA carboxylase, biotin carboxylase, biotin carboxyl carrier protein: QRX50_02850, QRX50_26375, QRX50_30385; propionyl-CoA/long-chain acyl-CoA carboxylase carboxyl transferase subunit: QRX50_02800, QRX50_37440.
2. (S)-Methylmalonyl-CoA <=> (R)-Methylmalonyl-CoA. (R)-Methylmalonyl-CoA <=> (S)-Methylmalonyl-CoA (R02765, EC 5.1.99.1). Catalysed by methylmalonyl-CoA/ethylmalonyl-CoA epimerase: mce (QRX50_48545).
3. (R)-Methylmalonyl-CoA <=> Succinyl-CoA (R00833, EC 5.4.99.2). Catalysed by methylmalonyl-CoA mutase: scpA (QRX50_02945), QRX50_02950.

## Further reactions
- 3-Methyl-2-oxobutanoic acid + Thiamin diphosphate => 2-Methyl-1-hydroxypropyl-ThPP. 3-Methyl-2-oxobutanoic acid + Thiamin diphosphate <=> 2-Methyl-1-hydroxypropyl-ThPP + CO2 (R07599, EC 1.2.4.4). Catalysed by 2-oxoisovalerate dehydrogenase E1 component subunit alpha: pdhA; 2-oxoisovalerate dehydrogenase E1 component subunit beta: QRX50_08855, QRX50_18070; 2-oxoisovalerate dehydrogenase E1 component: QRX50_17320, QRX50_39325.
- 2-Methyl-1-hydroxypropyl-ThPP + Enzyme N6-(lipoyl)lysine <=> [Dihydrolipoyllysine-residue (2-methylpropanoyl)transferase] S-(2-methylpropanoyl)dihydrolipoyllysine + Thiamin diphosphate (R07600, EC 1.2.4.4). Catalysed by 2-oxoisovalerate dehydrogenase E1 component subunit alpha: pdhA; 2-oxoisovalerate dehydrogenase E1 component subunit beta: QRX50_08855, QRX50_18070; 2-oxoisovalerate dehydrogenase E1 component: QRX50_17320, QRX50_39325.
- (S)-3-Methyl-2-oxopentanoic acid + Thiamin diphosphate => 2-Methyl-1-hydroxybutyl-ThPP. (S)-3-Methyl-2-oxopentanoic acid + Thiamin diphosphate <=> 2-Methyl-1-hydroxybutyl-ThPP + CO2 (R07603, EC 1.2.4.4). Catalysed by 2-oxoisovalerate dehydrogenase E1 component subunit alpha: pdhA; 2-oxoisovalerate dehydrogenase E1 component subunit beta: QRX50_08855, QRX50_18070; 2-oxoisovalerate dehydrogenase E1 component: QRX50_17320, QRX50_39325.
- Enzyme N6-(lipoyl)lysine + 2-Methyl-1-hydroxybutyl-ThPP => [Dihydrolipoyllysine-residue (2-methylpropanoyl)transferase] S-(2-methylbutanoyl)dihydrolipoyllysine + Thiamin diphosphate. 2-Methyl-1-hydroxybutyl-ThPP + Enzyme N6-(lipoyl)lysine <=> [Dihydrolipoyllysine-residue (2-methylpropanoyl)transferase] S-(2-methylbutanoyl)dihydrolipoyllysine + Thiamin diphosphate (R07604, EC 1.2.4.4). Catalysed by 2-oxoisovalerate dehydrogenase E1 component subunit alpha: pdhA; 2-oxoisovalerate dehydrogenase E1 component subunit beta: QRX50_08855, QRX50_18070; 2-oxoisovalerate dehydrogenase E1 component: QRX50_17320, QRX50_39325.
- [Dihydrolipoyllysine-residue (2-methylpropanoyl)transferase] S-(2-methylbutanoyl)dihydrolipoyllysine => (S)-2-Methylbutanoyl-CoA + Enzyme N6-(dihydrolipoyl)lysine. (S)-2-Methylbutanoyl-CoA + Enzyme N6-(dihydrolipoyl)lysine <=> CoA + [Dihydrolipoyllysine-residue (2-methylpropanoyl)transferase] S-(2-methylbutanoyl)dihydrolipoyllysine (R03174, EC 2.3.1.168). Catalysed by 2-oxoisovalerate dehydrogenase E2 component (dihydrolipoyl transacylase): QRX50_08850, QRX50_18065.
- (S)-2-Methylbutanoyl-CoA => 2-Methylbut-2-enoyl-CoA. (S)-2-Methylbutanoyl-CoA + Acceptor <=> 2-Methylbut-2-enoyl-CoA + Reduced acceptor (R03172, EC 1.3.8.1, 1.3.8.5, 1.3.8.7). Catalysed by butyryl-CoA dehydrogenase: QRX50_39835; acyl-CoA dehydrogenase: QRX50_09470, QRX50_12930, QRX50_15880, QRX50_23855, QRX50_40145, QRX50_41725, QRX50_42325, QRX50_42610, QRX50_48670; short-chain 2-methylacyl-CoA dehydrogenase: QRX50_15840, QRX50_42295.
- 2-Methylbut-2-enoyl-CoA => (2S,3S)-3-Hydroxy-2-methylbutanoyl-CoA. (2S,3S)-3-Hydroxy-2-methylbutanoyl-CoA <=> 2-Methylbut-2-enoyl-CoA + H2O (R04204, EC 4.2.1.17). Catalysed by enoyl-CoA hydratase: QRX50_17330, QRX50_38835, QRX50_38915, QRX50_39155, QRX50_39825, QRX50_48405; 3-hydroxyacyl-CoA dehydrogenase / enoyl-CoA hydratase / 3-hydroxybutyryl-CoA epimerase: QRX50_15905.
- (2S,3S)-3-Hydroxy-2-methylbutanoyl-CoA <=> 2-Methylacetoacetyl-CoA. (2S,3S)-3-Hydroxy-2-methylbutanoyl-CoA + NAD+ <=> 2-Methylacetoacetyl-CoA + NADH + H+ (R04203, EC 1.1.1.35). Catalysed by 3-hydroxyacyl-CoA dehydrogenase / enoyl-CoA hydratase / 3-hydroxybutyryl-CoA epimerase: QRX50_15905.
- 2-Methylacetoacetyl-CoA => Propanoyl-CoA + Acetyl-CoA. Propanoyl-CoA + Acetyl-CoA <=> CoA + 2-Methylacetoacetyl-CoA (R00927, EC 2.3.1.16). Catalysed by acetyl-CoA acyltransferase: QRX50_29610, QRX50_33330, QRX50_39230, QRX50_43805.
- Acetyl-CoA <=> Acetoacetyl-CoA. 2 Acetyl-CoA <=> CoA + Acetoacetyl-CoA (R00238, EC 2.3.1.16, 2.3.1.9). Catalysed by acetyl-CoA C-acetyltransferase: QRX50_08725, QRX50_14890, QRX50_15900, QRX50_38870, QRX50_48540; acetyl-CoA acyltransferase: QRX50_29610, QRX50_33330, QRX50_39230, QRX50_43805.
- [Dihydrolipoyllysine-residue (2-methylpropanoyl)transferase] S-(2-methylpropanoyl)dihydrolipoyllysine => 2-Methylpropanoyl-CoA + Enzyme N6-(dihydrolipoyl)lysine. 2-Methylpropanoyl-CoA + Enzyme N6-(dihydrolipoyl)lysine <=> CoA + [Dihydrolipoyllysine-residue (2-methylpropanoyl)transferase] S-(2-methylpropanoyl)dihydrolipoyllysine (R02662, EC 2.3.1.168). Catalysed by 2-oxoisovalerate dehydrogenase E2 component (dihydrolipoyl transacylase): QRX50_08850, QRX50_18065.
- 2-Methylpropanoyl-CoA => 2-Methylprop-2-enoyl-CoA. 2-Methylpropanoyl-CoA + Acceptor <=> 2-Methylprop-2-enoyl-CoA + Reduced acceptor (R02661, EC 1.3.8.1, 1.3.8.5, 1.3.8.7). Catalysed by butyryl-CoA dehydrogenase: QRX50_39835; acyl-CoA dehydrogenase: QRX50_09470, QRX50_12930, QRX50_15880, QRX50_23855, QRX50_40145, QRX50_41725, QRX50_42325, QRX50_42610, QRX50_48670; short-chain 2-methylacyl-CoA dehydrogenase: QRX50_15840, QRX50_42295.
- 2-Methylprop-2-enoyl-CoA => (S)-3-Hydroxyisobutyryl-CoA. 2-Methylprop-2-enoyl-CoA + H2O <=> (S)-3-Hydroxyisobutyryl-CoA (R04224, EC 4.2.1.17). Catalysed by enoyl-CoA hydratase: QRX50_17330, QRX50_38835, QRX50_38915, QRX50_39155, QRX50_39825, QRX50_48405; 3-hydroxyacyl-CoA dehydrogenase / enoyl-CoA hydratase / 3-hydroxybutyryl-CoA epimerase: QRX50_15905.
- (S)-3-Hydroxyisobutyrate <=> (S)-Methylmalonate semialdehyde. (S)-3-Hydroxyisobutyrate + NAD+ <=> (S)-Methylmalonate semialdehyde + NADH + H+ (R05066, EC 1.1.1.31). Catalysed by 3-hydroxyisobutyrate dehydrogenase: QRX50_24790, QRX50_43420.
- (S)-Methylmalonate semialdehyde => Methylmalonate. (S)-Methylmalonate semialdehyde + NAD+ + H2O <=> Methylmalonate + NADH + H+ (R03869, EC 1.2.1.3). Catalysed by aldehyde dehydrogenase (NAD+): QRX50_00450, QRX50_03170, QRX50_09795, QRX50_25980, QRX50_27955, QRX50_29740, QRX50_38450.
- Methylmalonate => (R)-Methylmalonyl-CoA. Methylmalonate + CoA + ATP <=> (R)-Methylmalonyl-CoA + AMP + Diphosphate (R03383, EC 6.2.1.-). Catalysed by malonyl-CoA/methylmalonyl-CoA synthetase: QRX50_03885.
- 3-Methylcrotonyl-CoA <=> 3-Hydroxyisovaleryl-CoA. 3-Hydroxyisovaleryl-CoA <=> 3-Methylcrotonyl-CoA + H2O (R04137, EC 4.2.1.17). Catalysed by enoyl-CoA hydratase: QRX50_17330, QRX50_38835, QRX50_38915, QRX50_39155, QRX50_39825, QRX50_48405; 3-hydroxyacyl-CoA dehydrogenase / enoyl-CoA hydratase / 3-hydroxybutyryl-CoA epimerase: QRX50_15905.
- Acetoacetate <=> Acetoacetyl-CoA. Succinyl-CoA + Acetoacetate <=> Succinate + Acetoacetyl-CoA (R00410, EC 2.8.3.5). Catalysed by 3-oxoacid CoA-transferase subunit A: QRX50_00295; 3-oxoacid CoA-transferase subunit B: QRX50_00290.
- Acetoacetate => Acetoacetyl-CoA. ATP + Acetoacetate + CoA <=> AMP + Diphosphate + Acetoacetyl-CoA (R01357, EC 6.2.1.16). Catalysed by acetoacetyl-CoA synthetase: QRX50_06495.
- L-Valine <=> 3-Methyl-2-oxobutanoic acid. L-Valine + 2-Oxoglutarate <=> 3-Methyl-2-oxobutanoic acid + L-Glutamate (R01214, EC 2.6.1.42). Catalysed by branched-chain amino acid aminotransferase: QRX50_46070.
- L-Valine <=> 3-Methyl-2-oxobutanoic acid. L-Valine + H2O + NAD+ <=> 3-Methyl-2-oxobutanoic acid + Ammonia + NADH + H+ (R01434, EC 1.4.1.23). Catalysed by valine dehydrogenase (NAD+): QRX50_21155.
- 2-Methyl-3-oxopropanoate => Propanoyl-CoA. 2-Methyl-3-oxopropanoate + CoA + NAD+ <=> Propanoyl-CoA + CO2 + NADH + H+ (R00922, EC 1.2.1.27). Catalysed by malonate-semialdehyde dehydrogenase (acetylating) / methylmalonate-semialdehyde dehydrogenase: QRX50_22965, QRX50_37495, QRX50_38790, QRX50_47260.
- L-Isoleucine <=> (S)-3-Methyl-2-oxopentanoic acid. L-Isoleucine + 2-Oxoglutarate <=> (S)-3-Methyl-2-oxopentanoic acid + L-Glutamate (R02199, EC 2.6.1.42). Catalysed by branched-chain amino acid aminotransferase: QRX50_46070.
- L-3-Aminoisobutanoate <=> (S)-Methylmalonate semialdehyde. L-3-Aminoisobutanoate + 2-Oxoglutarate <=> (S)-Methylmalonate semialdehyde + L-Glutamate (R04188, EC 2.6.1.22). Catalysed by 4-aminobutyrate aminotransferase / (S)-3-amino-2-methylpropionate transaminase / 5-aminovalerate transaminase: gabT (QRX50_01590).
